Organism: Aurantimonas manganoxydans SI85-9A1. Proteins placed by automatic annotation (unreviewed entries).

Sub-pathway: UDP from UMP (UMPK route)
Step 1 of 1: UMP kinase (EC 2.7.4.22). Genes: pyrH (SI859A1_01639, Q1YI45)
  UMP + ATP = UDP + ADP [RHEA:24400]

Sub-pathway: CTP from UDP
Step 2 of 2: CTP synthase (glutamine hydrolyzing) (EC 6.3.4.2). Genes: pyrG (SI859A1_01661, Q1YI23)
  UTP + L-glutamine + ATP + H2O = CTP + L-glutamate + ADP + phosphate + 2 H(+) [RHEA:26426]
  UTP + NH4(+) + ATP = CTP + ADP + phosphate + 2 H(+) [RHEA:16597]
  L-glutamine + H2O = L-glutamate + NH4(+) [RHEA:15889]

Pathway: CTP biosynthesis via de novo pathway (pyrimidine metabolism) in Aurantimonas manganoxydans SI85-9A1.
